# Sulfur relay system - Shewanella psychropiezotolerans
KEGG pathway spsh04122
Organism: Shewanella psychropiezotolerans (Prokaryotes > Bacteria > other Gammaproteobacteria > Shewanella)
Genes are placed on KEGG's reference pathway by orthology. The organism may not use every step.
Only part of this genome's gene assignments is listed here.
Class: Genetic Information Processing > Folding, sorting and degradation

Ubiquitin and ubiquitin-like proteins (Ubls) are signalling messengers that control many cellular functions, such as cell proliferation, apoptosis, and DNA repair. It is suggested that Ub-protein modification evolved from prokaryotic sulfurtransfer systems. Molybdenum cofactor (Moco) and thiamin are sulfur-containing cofactors whose biosynthesis includes a key sulfur transfer step that uses unique sulfur carrier proteins, MoaD and ThiS. Ubiquitin, MoaD, and ThiS are all structurally related proteins whose C-termini are activated through adenylation by homologous E1-like enzymes. s2T biosynthesis may share similar chemistry with Moco and thiamin synthesis. In Saccharomyces cerevisiae, Urm1 and Uba4 function as part of a ubl protein conjugation system, though they have sequence homology to bacterial sulfur-transfer enzymes and the ability to function in sulfur transfer.

Interactions and regulation (reference wiring, genes placed by orthology)
- Key: -> activation, -| inhibition, => induced expression, =| repressed expression, --- binding, -+- dissociation, ..> indirect effect, -/- lost interaction, ... state change.
- FM037_10595 [iscS]/FM037_24515 [iscS] -> FM037_16880 [TST]
- FM037_10595 [iscS]/FM037_24515 [iscS] -> tusA/FM037_12365 [tusA]
- tusA/FM037_12365 [tusA] -> tusD
- tusD -> tusC; tusE
- tusE -> mnmA (binding/association)
- moaD --- moeB
- moaD -> moaE
- FM037_10595 [iscS]/FM037_24515 [iscS] -> moeB
- dsrH -> tusC
- FM037_10595 [iscS]/FM037_24515 [iscS] -> thiI
- thiI --- FM037_15555 [thiF]
- thiS -> FM037_15555 [thiF]

Genes
- mnmA (FM037_12020): tRNA 2-thiouridine(34) synthase MnmA [K00566; EC 2.8.1.13]
- FM037_16880: sulfurtransferase [K01011; EC 2.8.1.1, 2.8.1.2]
- FM037_15555: HesA\/MoeB\/ThiF family protein [K03148; EC 2.7.7.73]
- thiI (FM037_20695): tRNA 4-thiouridine(8) synthase ThiI [K03151; EC 2.8.1.4]
- thiS (FM037_15550): sulfur carrier protein [K03154]
- moaE (FM037_27290): molybdopterin synthase catalytic subunit MoaE [K03635; EC 2.8.1.12]
- moaD (FM037_27295): sulfur-carrier protein [K03636]
- moaC (FM037_27300): cyclic pyranopterin monophosphate synthase MoaC [K03637; EC 4.6.1.17]
- moaA (FM037_00655): GTP 3',8-cyclase MoaA [K03639; EC 4.1.99.22]
- moaA (FM037_27305): GTP 3',8-cyclase MoaA [K03639; EC 4.1.99.22]
- FM037_27940: molybdopterin adenylyltransferase [K03831; EC 2.7.7.75]
- tusA (FM037_00095): sulfurtransferase TusA [K04085; EC 2.8.1.-]
- FM037_12365: sulfurtransferase TusA family protein [K04085; EC 2.8.1.-]
- FM037_10595: IscS subfamily cysteine desulfurase [K04487; EC 2.8.1.7]
- FM037_24515: aminotransferase class V-fold PLP-dependent enzyme [K04487; EC 2.8.1.7]
- tusD (FM037_14900): tRNA 2-thiouridine synthesizing protein D [K07235; EC 2.8.1.-]
- tusC (FM037_14905): tRNA 2-thiouridine synthesizing protein C [K07236]
- dsrH (FM037_14910): tRNA 2-thiouridine synthesizing protein B [K07237]
- tusE (FM037_14915): tRNA 2-thiouridine synthesizing protein E [K11179; EC 2.8.1.-]
- moeB (FM037_27185): molybdopterin-synthase adenylyltransferase MoeB [K21029; EC 2.7.7.80]
